L-valine biosynthesis in Rhodohalobacter mucosus

Class: Amino-acid biosynthesis. Proteins placed by automatic annotation (unreviewed entries).

Sub-pathway: L-valine from pyruvate
Step 1 of 4: acetolactate synthase (EC 2.2.1.6). Genes: DDZ15_13995 (A0A316TM73), ilvB (DDZ15_14000, A0A316TTS9)
  2 pyruvate + H(+) = (2S)-2-acetolactate + CO2 [RHEA:25249]
Step 2 of 4: ketol-acid reductoisomerase (NADP(+)) (EC 1.1.1.86); ketol-acid reductoisomerase [NAD(P)(+)] (EC 1.1.1.383). Genes: ilvC (DDZ15_13990, A0A316TTT1)
  (2R)-2,3-dihydroxy-3-methylbutanoate + NADP(+) = (2S)-2-acetolactate + NADPH + H(+) [RHEA:22068]
  (2R,3R)-2,3-dihydroxy-3-methylpentanoate + NADP(+) = (S)-2-ethyl-2-hydroxy-3-oxobutanoate + NADPH + H(+) [RHEA:13493]
Step 3 of 4: dihydroxy-acid dehydratase (EC 4.2.1.9). Genes: ilvD (DDZ15_14005, A0A316TRQ0)
  (2R,3R)-2,3-dihydroxy-3-methylpentanoate = (S)-3-methyl-2-oxopentanoate + H2O [RHEA:27694]
  (2R)-2,3-dihydroxy-3-methylbutanoate = 3-methyl-2-oxobutanoate + H2O [RHEA:24809]
Step 4 of 4: branched-chain-amino-acid transaminase (EC 2.6.1.42). Genes: DDZ15_01515 (A0A316TTZ3)
  L-leucine + 2-oxoglutarate = 4-methyl-2-oxopentanoate + L-glutamate [RHEA:18321]
  L-isoleucine + 2-oxoglutarate = (S)-3-methyl-2-oxopentanoate + L-glutamate [RHEA:24801]
  L-valine + 2-oxoglutarate = 3-methyl-2-oxobutanoate + L-glutamate [RHEA:24813]
